Organism: Trifolium pratense
Source: MapMan bin assignment (PLAZA 5.0)

Kleisin-like bridging component (3):
TPR.G18233, TPR.G34231, TPR.G8891

Ubiquitin ligase component (1):
TPR.G28402

Component (1):
TPR.G28474

MapMan bin: DNA damage response > homologous recombination repair (HR) > Smc5-Smc6 complex > NSE1-NSE3-NSE4 subcomplex
Identifier: 14.3.6.2
Parent bin: DNA damage response > homologous recombination repair (HR) > Smc5-Smc6 complex
Child terms with annotated genes: DNA damage response > homologous recombination repair (HR) > Smc5-Smc6 complex > NSE1-NSE3-NSE4 subcomplex > Kleisin-like bridging component NSE4 (3); DNA damage response > homologous recombination repair (HR) > Smc5-Smc6 complex > NSE1-NSE3-NSE4 subcomplex > ubiquitin ligase component NSE1 (1); DNA damage response > homologous recombination repair (HR) > Smc5-Smc6 complex > NSE1-NSE3-NSE4 subcomplex > component NSE3 (1)
